Organism: Brassica oleracea
Source: MapMan bin assignment (PLAZA 5.0)

Genes assigned to this bin (2):
- BolC3t15439H
- BolC8t51296H

MapMan bin: RNA processing > pre-mRNA splicing > spliceosome assembly and disassembly > Intron-Lariat Spliceosome (ILS) complex > helicase component Prp43
Identifier: 16.2.7.3.3
Parent bin: RNA processing > pre-mRNA splicing > spliceosome assembly and disassembly > Intron-Lariat Spliceosome (ILS) complex
